Na+-translocating Fd:NADH oxidoreductase in Obesumbacterium proteus DSM 2777

Genome GCF_001586165.1 (Gammaproteobacteria); 5 of 6 orthologous groups present.

- RnfB, Na+-translocating ferredoxin:NAD+ oxidoreductase RNF, RnfB subunit (COG2878; EC 7.2.1.2): DSM2777_RS16200 (WP_046449298.1, 197 aa)
- RnfC, Na+-translocating ferredoxin:NAD+ oxidoreductase  RNF, RnfC subunit (COG4656; EC 7.2.1.2): DSM2777_RS09500 (WP_061553817.1, 450 aa), DSM2777_RS16195 (WP_061554543.1, 702 aa)
- RnfD, Na+-translocating ferredoxin:NAD+ oxidoreductase  RNF, RnfD subunit (COG4658; EC 7.2.1.2): DSM2777_RS16190 (WP_061554542.1, 350 aa)
- RnfE, Na+-translocating ferredoxin:NAD+ oxidoreductase  RNF, RnfE subunit (COG4660; EC 7.2.1.2): DSM2777_RS16180 (WP_043493259.1, 232 aa)
- RnfG, Na+-translocating ferredoxin:NAD+ oxidoreductase RNF, RnfG subunit (COG4659; EC 7.2.1.2): DSM2777_RS16185 (WP_043493258.1, 213 aa)
Not found in this genome: RnfA (COG4657)
